Pathway: Histidine metabolism - Stutzerimonas kunmingensis
KEGG pathway pkg00340
Organism: Stutzerimonas kunmingensis (Prokaryotes > Bacteria > other Gammaproteobacteria > Stutzerimonas)
Derived from the reference map by orthology, which does not show that the pathway is active here.
Class: Metabolism > Amino acid metabolism

## Histidine biosynthesis, PRPP => histidine (module M00026, complete in this genome)
(1) 5-Phospho-alpha-D-ribose 1-diphosphate <=> 1-(5-Phospho-D-ribosyl)-ATP. 1-(5-Phospho-D-ribosyl)-ATP + Diphosphate <=> ATP + 5-Phospho-alpha-D-ribose 1-diphosphate (R01071, EC 2.4.2.17). Catalysed by ATP phosphoribosyltransferase: hisG (LW136_17055); ATP phosphoribosyltransferase regulatory subunit: LW136_02990.
(2) 1-(5-Phospho-D-ribosyl)-ATP => Phosphoribosyl-AMP. 1-(5-Phospho-D-ribosyl)-ATP + H2O <=> Phosphoribosyl-AMP + Diphosphate (R04035, EC 3.6.1.31). Catalysed by phosphoribosyl-ATP pyrophosphohydrolase: LW136_20570.
(3) Phosphoribosyl-AMP => 5-(5-Phospho-D-ribosylaminoformimino)-1-(5-phosphoribosyl)-imidazole-4-carboxamide. Phosphoribosyl-AMP + H2O <=> 5-(5-Phospho-D-ribosylaminoformimino)-1-(5-phosphoribosyl)-imidazole-4-carboxamide (R04037, EC 3.5.4.19). Catalysed by phosphoribosyl-AMP cyclohydrolase: hisI (LW136_20565).
(4) 5-(5-Phospho-D-ribosylaminoformimino)-1-(5-phosphoribosyl)-imidazole-4-carboxamide <=> N-(5'-Phospho-D-1'-ribulosylformimino)-5-amino-1-(5''-phospho-D-ribosyl)-4-imidazolecarboxamide (R04640, EC 5.3.1.16). Catalysed by phosphoribosylformimino-5-aminoimidazole carboxamide ribotide isomerase: hisA (LW136_00840).
(5) N-(5'-Phospho-D-1'-ribulosylformimino)-5-amino-1-(5''-phospho-D-ribosyl)-4-imidazolecarboxamide => D-erythro-1-(Imidazol-4-yl)glycerol 3-phosphate. N-(5'-Phospho-D-1'-ribulosylformimino)-5-amino-1-(5''-phospho-D-ribosyl)-4-imidazolecarboxamide + L-Glutamine <=> D-erythro-1-(Imidazol-4-yl)glycerol 3-phosphate + 1-(5'-Phosphoribosyl)-5-amino-4-imidazolecarboxamide + L-Glutamate (R04558, EC 4.3.2.10). Catalysed by imidazole glycerol-phosphate synthase subunit HisF: hisF (LW136_00845), LW136_14065; imidazole glycerol-phosphate synthase subunit HisH: hisH (LW136_00830), hisH (LW136_14070).
(6) D-erythro-1-(Imidazol-4-yl)glycerol 3-phosphate => 3-(Imidazol-4-yl)-2-oxopropyl phosphate. D-erythro-1-(Imidazol-4-yl)glycerol 3-phosphate <=> 3-(Imidazol-4-yl)-2-oxopropyl phosphate + H2O (R03457, EC 4.2.1.19). Catalysed by imidazoleglycerol-phosphate dehydratase: hisB (LW136_00825).
(7) 3-(Imidazol-4-yl)-2-oxopropyl phosphate <=> L-Histidinol phosphate. L-Histidinol phosphate + 2-Oxoglutarate <=> 3-(Imidazol-4-yl)-2-oxopropyl phosphate + L-Glutamate (R03243, EC 2.6.1.9). Catalysed by histidinol-phosphate aminotransferase: hisC (LW136_13055), hisC (LW136_17045).
(8) L-Histidinol phosphate => L-Histidinol. L-Histidinol phosphate + H2O <=> L-Histidinol + Orthophosphate (R03013, EC 3.1.3.15). Catalysed by histidinol-phosphatase: hisN (LW136_17645); histidinol-phosphatase: LW136_20205.
(9) L-Histidinol => L-Histidinal. L-Histidinol + NAD+ <=> L-Histidinal + NADH + H+ (R03012, EC 1.1.1.23). Catalysed by histidinol dehydrogenase: hisD (LW136_17050).
(10) L-Histidinal => L-Histidine. L-Histidinal + H2O + NAD+ <=> L-Histidine + NADH + H+ (R01163, EC 1.1.1.23). Catalysed by histidinol dehydrogenase: hisD.

## Further reactions
- L-Histidine => Urocanate. L-Histidine <=> Urocanate + Ammonia (R01168, EC 4.3.1.3). Catalysed by histidine ammonia-lyase: LW136_19350.
- L-Glutamate + L-Cysteine => gamma-L-Glutamyl-L-cysteine. ATP + L-Glutamate + L-Cysteine <=> ADP + Orthophosphate + gamma-L-Glutamyl-L-cysteine (R00894, EC 6.3.2.2). Catalysed by glutamate---cysteine ligase: gshA (LW136_20835).
- L-Histidine => Hercynine. L-Histidine + 3 S-Adenosyl-L-methionine + H+ <=> Hercynine + 3 S-Adenosyl-L-homocysteine (R01169, EC 2.1.1.44). Catalysed by L-histidine Nalpha-methyltransferase: egtD (LW136_08180).

## Modules complete in this genome
- Histidine biosynthesis, PRPP => histidine (M00026)
